Organism: Anthoceros agrestis
Source: MapMan bin assignment (PLAZA 5.0)

Genes assigned to this bin (1):
- AagrBONN_evm.TU.Sc2ySwM_369.482

MapMan bin: Cell cycle organisation > mitosis and meiosis > meiotic recombination > meiotic crossover > FANCM-MHF DNA remodeling complex > component MHF2
Identifier: 13.3.5.5.4.3
Parent bin: Cell cycle organisation > mitosis and meiosis > meiotic recombination > meiotic crossover > FANCM-MHF DNA remodeling complex
